Organism: Brassica oleracea
Source: PlantRegMap
Method: promoter motif matches that lie in conserved elements or pass the FunTFBS conservation filter

Targets with a functional binding site (FunTFBS) (93):
LOC106292299 LOC106292632 LOC106293691 LOC106295164 LOC106295832 LOC106295908 LOC106296398 LOC106296666 LOC106299515 LOC106300803 LOC106301233 LOC106301264 LOC106301695 LOC106303603 LOC106303777 LOC106305027 LOC106306067 LOC106306292 LOC106306986 LOC106307330 LOC106307830 LOC106307915 LOC106308503 LOC106309054 LOC106309619
LOC106310630 LOC106311130 LOC106311730 LOC106311821 LOC106312408 LOC106312631 LOC106313889 LOC106314207 LOC106314272 LOC106314767 LOC106315582 LOC106316507 LOC106316880 LOC106318112 LOC106318645 LOC106318906 LOC106319687 LOC106320938 LOC106322987 LOC106324709 LOC106324724 LOC106325343 LOC106325414 LOC106325615 LOC106326022
LOC106326142 LOC106326569 LOC106326769 LOC106326935 LOC106327069 LOC106327160 LOC106327340 LOC106327443 LOC106327564 LOC106329461 LOC106329799 LOC106330699 LOC106331543 LOC106331643 LOC106332210 LOC106332307 LOC106333564 LOC106333923 LOC106334324 LOC106334856 LOC106335072 LOC106335619 LOC106336188 LOC106336830 LOC106337294
LOC106337847 LOC106338113 LOC106338258 LOC106338468 LOC106339777 LOC106339787 LOC106340727 LOC106341268 LOC106341825 LOC106341828 LOC106342586 LOC106342965 LOC106342991 LOC106343209 LOC106343413 LOC106343475 LOC106345143 TRNAP-AGG

Targets with a motif in a conserved element (397):
LOC106316999 LOC106293323 LOC106308297 LOC106309795 LOC106311827 LOC106325238 LOC106333383 LOC106308677 LOC106327302 LOC106303507 LOC106318357 LOC106328361 LOC106319453 LOC106335501 LOC106344923 LOC106343849 LOC106312775 LOC106293893 LOC106332310 LOC106328365 LOC106332283 LOC106300911 LOC106333091 LOC106327121 LOC106296481
LOC106322431 LOC106339966 LOC106304693 LOC106312575 LOC106310229 LOC106326458 LOC106299151 LOC106334854 LOC106299516 LOC106298277 LOC106339161 LOC106324965 LOC106294765 LOC106333023 LOC106337603 LOC106300281 LOC106331560 LOC106302134 LOC106310615 TRNAW-CCA LOC106330828 LOC106337858 LOC106341741 LOC106325172 LOC106311898
LOC106336433 LOC106328016 LOC106316606 LOC106315389 LOC106312253 LOC106307186 LOC106320692 LOC106306963 LOC106300317 LOC106325833 LOC106311459 LOC106325697 LOC106303718 LOC106307013 LOC106324861 LOC106306577 LOC106314089 LOC106329371 LOC106315938 LOC106312893 LOC106326425 LOC106329936 LOC106313780 LOC106315821 LOC106307040
LOC106301037 LOC106322770 LOC106292796 LOC106293704 LOC106301211 LOC106343172 LOC106342348 LOC106305480 LOC106306741 LOC106340205 LOC106298221 LOC106339678 LOC106330827 LOC106344094 LOC106316420 LOC106307230 LOC106335369 TRNAR-ACG LOC106298526 LOC106327460 LOC106316407 LOC106327163 LOC106333619 LOC106337741 LOC106335009
LOC106325853 LOC106292695 LOC106321911 LOC106331992 LOC106306622 LOC106341685 LOC106318276 LOC106310171 LOC106322610 LOC106312652 LOC106299525 LOC106311315 LOC106304025 LOC106310492 LOC106299251 LOC106315627 LOC106311088 LOC106308062 LOC106332938 LOC106328112 LOC106295771 LOC106333027 LOC106299474 LOC106328038 LOC106321334
LOC106328347 LOC106328535 LOC106316518 LOC106299947 LOC106342839 LOC106293441 LOC106306347 LOC106308669 LOC106295849 LOC106292649 LOC106339703 LOC106328424 LOC106311748 LOC106295309 LOC106334326 LOC106304351 LOC106325896 LOC106307676 LOC106328589 LOC106323122 LOC106336569 LOC106322706 LOC106337256 LOC106337106 LOC106332078
LOC106304217 LOC106339462 LOC106336137 LOC106295769 LOC106305728 LOC106337767 LOC106327670 LOC106300653 LOC106299668 LOC106320967 LOC106340496 LOC106313997 LOC106313261 LOC106312434 LOC106309872 LOC106343114 LOC106317912 LOC106305900 ccmC LOC106339885 LOC106339635 LOC106296126 LOC106318789 LOC106328398 LOC106332106
LOC106326670 LOC106293950 LOC106295544 LOC106305992 LOC106332240 LOC106299190 LOC106316505 LOC106306401 LOC106318513 LOC106312770 LOC106312654 LOC106296647 LOC106335391 LOC106310551 LOC106342706 LOC106296089 LOC106332995 LOC106336428 LOC106309606 LOC106307246 LOC106310407 LOC106295326 LOC106296487 LOC106307840 LOC106329838
LOC106310135 LOC106302121 LOC106302193 LOC106292745 LOC106337195 LOC106339389 LOC106325572 LOC106299909 LOC106317616 LOC106306569 LOC106335834 LOC106311026 LOC106328114 LOC106311472 LOC106295923 LOC106303832 LOC106342133 LOC106306418 LOC106305925 LOC106297077 LOC106292825 LOC106312950 orf115b LOC106340899 LOC106308416
LOC106302509 LOC106334759 LOC106327757 LOC106295412 LOC106314974 LOC106306885 LOC106340441 LOC106299073 LOC106328884 LOC106305122 LOC106300166 LOC106328998 LOC106307325 LOC106301489 LOC106315446 LOC106308565 LOC106333864 LOC106311908 LOC106323393 LOC106342725 LOC106342905 LOC106340482 LOC106325101 LOC106343882 LOC106295093
LOC106332230 LOC106296122 LOC106336494 LOC106316238 LOC106331472 LOC106309910 LOC106313311 LOC106323233 LOC106319164 LOC106312490 LOC106329137 LOC106300372 LOC106326868 LOC106313454 LOC106327184 LOC106306850 LOC106342862 LOC106307823 LOC106309700 LOC106343399 LOC106314508 LOC106323294 LOC106333513 LOC106312593 LOC106317103
LOC106294739 LOC106304569 LOC106335466 LOC106328833 LOC106292792 LOC106344429 LOC106295592 LOC106328803 LOC106294901 LOC106294917 LOC106315130 LOC106335139 LOC106313542 LOC106311368 LOC106328051 LOC106312354 LOC106294770 LOC106316492 LOC106312083 LOC106295796 LOC106309665 LOC106305634 LOC106305485 LOC106315296 LOC106310862
LOC106306073 LOC106301667 LOC106299489 LOC106320690 LOC106299922 LOC106336053 LOC106296843 LOC106319588 LOC106312421 LOC106310393 LOC106309698 LOC106333938 LOC106341201 LOC106337296 LOC106307135 LOC106329913 LOC106329604 LOC106318768 LOC106314630 LOC106293347 LOC106294116 LOC106334658 LOC106317253 LOC106313341 LOC106337678
LOC106331241 LOC106325899 TRNAC-GCA LOC106318820 LOC106328241 LOC106315577 LOC106294365 LOC106302328 LOC106342974 LOC106326158 LOC106308262 LOC106324859 LOC106315573 LOC106312351 LOC106333188 LOC106335478 LOC106305656 LOC106315812 LOC106301793 ccmFC LOC106305924 LOC106341282 LOC106307951 orf105 LOC106312540
LOC106305934 LOC106311022 LOC106332425 LOC106320992 LOC106303506 LOC106328947 LOC106341123 LOC106336421 LOC106339720 LOC106333306 LOC106311324 LOC106303770 LOC106293890 LOC106320963 LOC106322451 LOC106324162 LOC106304728 LOC106317643 LOC106313186 LOC106302153 LOC106305523 LOC106308137 LOC106325525 LOC106317349 LOC106308418
LOC106326535 LOC106312090 LOC106327132 LOC106292278 LOC106319880 LOC106323467 LOC106319752 LOC106303503 LOC106323035 LOC106311520 LOC106335430 LOC106308276 LOC106301178 LOC106326241 LOC106314080 LOC106343647 LOC106335247 LOC106318823 LOC106309784 LOC106343733 LOC106309608 LOC106298620

Regulon: LOC106332376 targets
Product: dof zinc finger protein DOF1.5-like
